# Protein biosynthesis > translation initiation > Pre-Initiation Complex (PIC) module > eIF2 Met-tRNA binding factor activity > eIF2-GDP recycling complex (eIF2B) > component eIF2B-alpha

Organism: Miscanthus sinensis
Source: MapMan bin assignment (PLAZA 5.0)

Genes assigned to this bin (2):
- Misin14G098200
- Misin15G112700

Identifier: 17.4.1.2.3.1
Parent bin: Protein biosynthesis > translation initiation > Pre-Initiation Complex (PIC) module > eIF2 Met-tRNA binding factor activity > eIF2-GDP recycling complex (eIF2B)
